Organism: Fonsecaea erecta. Proteins placed by automatic annotation (unreviewed entries).

Sub-pathway: (S)-malate from isocitrate
Step 2 of 2: malate synthase (EC 2.3.3.9). Genes: AYL99_08716 (A0A178Z9Y5)
  glyoxylate + acetyl-CoA + H2O = (S)-malate + CoA + H(+) [RHEA:18181]

Pathway: glyoxylate cycle (carbohydrate metabolism) in Fonsecaea erecta.
